A KEGG organism pathway
Organism: Ctenopharyngodon idella (grass carp) (Eukaryotes > Animals > Fishes > Cypriniformes)
Derived from the reference map by orthology, which does not show that the pathway is active here.

Genes
  abca7 (127522257): LOW QUALITY PROTEIN: phospholipid-transporting ATPase ABCA1 [K05641]
  abca1b (127494142): phospholipid-transporting ATPase ABCA1b [K05641]
  abca1a (127510572): phospholipid-transporting ATPase ABCA1a isoform X1 [K05641]
  abca2 (127512066): ATP-binding cassette sub-family A member 2 isoform X1 [K05642]
  127509444: phospholipid-transporting ATPase ABCA3-like [K05643]
  abca3b (127509445): phospholipid-transporting ATPase ABCA3 [K05643]
  abca4a (127506249): retinal-specific phospholipid-transporting ATPase ABCA4a [K05644]
  abca4b (127502622): LOW QUALITY PROTEIN: retinal-specific phospholipid-transporting ATPase ABCA4 [K05644]
  abca12 (127519090): uncharacterized protein LOC127519090 isoform X1 [K05646]
  abca5 (127523244): ATP-binding cassette sub-family A member 5 [K05648]
  tap1 (127496810): antigen peptide transporter 1 [K05653; EC 7.4.2.14]
  127500836: antigen peptide transporter 2-like isoform X1 [K05654; EC 7.4.2.14]
  127500837: antigen peptide transporter 2-like [K05654; EC 7.4.2.14]
  tap2a (127501509): antigen peptide transporter 2a isoform X1 [K05654; EC 7.4.2.14]
  tap2t (127523304): antigen peptide transporter 2 [K05654; EC 7.4.2.14]
  abcb8 (127506256): mitochondrial potassium channel ATP-binding subunit [K05655]
  abcb9 (127513670): ATP-binding cassette sub-family B member 9 [K05656]
  abcb10 (127524409): ATP-binding cassette sub-family B member 10, mitochondrial [K05657]
  abcb4 (127497685): ATP-binding cassette, sub-family B (MDR/TAP), member 4 isoform X1 [K05658; EC 7.6.2.2]
  abcb5 (127497128): ATP-dependent translocase ABCB1 [K05660]
  abcb6a (127510641): ATP-binding cassette sub-family B member 6 [K05661]
  abcb6b (127518301): ATP-binding cassette sub-family B member 6 [K05661]
  abcb7 (127494707): iron-sulfur clusters transporter ABCB7, mitochondrial isoform X1 [K05662]
  abcb11b (127522294): bile salt export pump [K05664]
  abcb11a (127518460): LOW QUALITY PROTEIN: bile salt export pump [K05664]
  abcc1 (127509385): multidrug resistance-associated protein 1 isoform X1 [K05665; EC 7.6.2.3]
  127509386: multidrug resistance-associated protein 1-like [K05665; EC 7.6.2.3]
  abcc6a (127514196): multidrug resistance-associated protein 1 [K05665; EC 7.6.2.3]
  abcc2 (127525032): LOW QUALITY PROTEIN: canalicular multispecific organic anion transporter 1 [K05666]
  abcc3 (127523455): ATP-binding cassette sub-family C member 3 isoform X1 [K05667]
  abcc4 (127514251): multidrug resistance-associated protein 4 [K05673]
  abcc5 (127500090): multidrug resistance-associated protein 5 isoform X1 [K05668]
  wu:fb13g09 (127494170): ATP-binding cassette sub-family C member 5 isoform X1 [K05668]
  abcc10 (127522175): ATP-binding cassette sub-family C member 10 [K05674]
  abcc12 (127515491): ATP-binding cassette sub-family C member 12 isoform X1 [K05672]
  abcc13 (127506139): multidrug resistance-associated protein 1 isoform X1 [K05670]
  cftr (127500183): cystic fibrosis transmembrane conductance regulator [K05031; EC 5.6.1.6]
  abcc8b (127499386): ATP-binding cassette sub-family C member 8 isoform X1 [K05032]
  abcc8 (127506740): ATP-binding cassette sub-family C member 8 isoform X1 [K05032]
  abcd1 (127517365): ATP-binding cassette sub-family D member 1 [K05675; EC 7.6.2.4]
  abcd2 (127511503): ATP-binding cassette sub-family D member 2 isoform X1 [K05676; EC 7.6.2.4]
  abcd3a (127506119): ATP-binding cassette sub-family D member 3a isoform X1 [K05677; EC 7.6.2.4]
  abcd3b (127523911): ATP-binding cassette sub-family D member 3b [K05677; EC 7.6.2.4]
  abcd4 (127506248): ATP-binding cassette sub-family D member 4 isoform X1 [K05678; EC 7.6.2.8]
  abcg1 (127496152): ATP-binding cassette sub-family G member 1 [K05679]
  abcg4b (127495451): ATP-binding cassette sub-family G member 4b [K05680]
  abcg4a (127512055): ATP-binding cassette sub-family G member 4 [K05680]
  abcg2d (127508147): broad substrate specificity ATP-binding cassette transporter ABCG2d [K05681]
  abcg2c (127525256): broad substrate specificity ATP-binding cassette transporter ABCG2c isoform X1 [K05681]
  abcg2b (127512835): broad substrate specificity ATP-binding cassette transporter ABCG2b [K05681]
  abcg2a (127505560): broad substrate specificity ATP-binding cassette transporter ABCG2 [K05681]
  abcg5 (127525452): LOW QUALITY PROTEIN: ATP-binding cassette sub-family G member 5 [K05683]
  abcg8 (127525450): ATP-binding cassette sub-family G member 8 isoform X1 [K05684]

Compounds on the reference map, across all species
Orthophosphate; L-Glutamate; D-Glucose; Heme; Manganese; Glycine; Zinc cation; L-Alanine; L-Lysine; L-Aspartate; Glutathione; Sulfate; L-Arginine; L-Glutamine; L-Serine; Copper; L-Ornithine; L-Phenylalanine; Urea; Nitrite; Sucrose; sn-Glycerol 3-phosphate; D-Fructose; Oligopeptide; Dipeptide; Choline; Glycerol; Biotin; D-Ribose; L-Leucine; Putrescine; L-Histidine; myo-Inositol; N-Acetyl-D-glucosamine; L-Proline; L-Amino acid; D-Mannose; Cobalt ion; D-Xylose; L-Valine; Cellobiose; L-Threonine; Maltose; Adenosine; Lactose; Nitrate; Taurine; Riboflavin; L-Arabinose; HCO3-; Nickel; Inosine; Uridine; Spermidine; Thiosulfate; Deoxyguanosine; D-Galacturonate; Lipopolysaccharide; Thiamine; Xylitol; Guanosine; Mannitol; L-Isoleucine; 5-Aminolevulinate; Pectate; Cytidine; Carnitine; L-Cystine; Raffinose; Erythritol; Deoxyuridine; Deoxyadenosine; Betaine; D-Sorbitol; D-Methionine; Phospholipid; Deoxycytidine; Choline sulfate; Cyclomaltodextrin; alpha,alpha-Trehalose; Orthophosphoric monoester; Hydroxyproline; Inositol 1-phosphate; 4-Trimethylammoniobutanoate; 4-Amino-5-hydroxymethyl-2-methylpyrimidine; Sodium cation; Cyanate; D-Allose; Phthalate; Xylobiose; Bacitracin; Chitobiose; Nopaline; D-Rhamnose; Xanthosine; Lipoprotein; Maltotriose; Maltodextrin; Oleandomycin; Isomaltotriose; Digalacturonate; 2-Aminoethylphosphonate; Galactose oligosaccharide; Methyl beta-D-galactoside; (E)-4-(Trimethylammonio)but-2-enoate; Octopine; Ciprofloxacin; Melibiose; Deoxyinosine; Vitamin B12; Fe(III)hydroxamate; Fe(III)dicitrate; Fe-enterobactin; Molybdate; Norfloxacin; Capsular polysaccharide; Lipo-oligosaccharide; Teichoic acid; Hemine; Sparfloxacin; Moxifloxacin; Polymyxin B; Colistin sulfate; Fe2+; Fe3+; Alkanesulfonate; Coelichelin; AI-2; Mannopine; Nickel(2+); N-Formyl-4-amino-5-aminomethyl-2-methylpyrimidine; alpha-1,5-L-Arabinobiose; alpha-1,5-L-Arabinotriose; alpha-1,5-L-Arabinotetraose; Aldotetraouronic acid; Tungstate; D-Galactofuranose; S-Methyl-L-cysteine; Maltotetraose

The pathway described above: ABC transporters - Ctenopharyngodon idella (grass carp)
KEGG pathway cide02010
Class: Environmental Information Processing > Membrane transport

The ATP-binding cassette (ABC) transporters form one of the largest known protein families, and are widespread in bacteria, archaea, and eukaryotes. They couple ATP hydrolysis to active transport of a wide variety of substrates such as ions, sugars, lipids, sterols, peptides, proteins, and drugs. The structure of a prokaryotic ABC transporter usually consists of three components; typically two integral membrane proteins each having six transmembrane segments, two peripheral proteins that bind and hydrolyze ATP, and a periplasmic (or lipoprotein) substrate-binding protein. Many of the genes for the three components form operons as in fact observed in many bacterial and archaeal genomes. On the other hand, in a typical eukaryotic ABC transporter, the membrane spanning protein and the ATP-binding protein are fused, forming a multi-domain protein with the membrane-spanning domain (MSD) and the nucleotide-binding domain (NBD).
